Organism: Atlantibacter hermannii NBRC 105704. Proteins placed by automatic annotation (unreviewed entries).

Sub-pathway: IMP from 5-formamido-1-(5-phospho-D-ribosyl)imidazole-4-carboxamide
Step 1 of 1: IMP cyclohydrolase (EC 3.5.4.10); phosphoribosylaminoimidazolecarboxamide formyltransferase (EC 2.1.2.3). Genes: purH (EH105704_25_00010, H5V7K1)
  IMP + H2O = 5-formamido-1-(5-phospho-D-ribosyl)imidazole-4-carboxamide [RHEA:18445]
  (6R)-10-formyltetrahydrofolate + 5-amino-1-(5-phospho-beta-D-ribosyl)imidazole-4-carboxamide = 5-formamido-1-(5-phospho-D-ribosyl)imidazole-4-carboxamide + (6S)-5,6,7,8-tetrahydrofolate [RHEA:22192]

Sub-pathway: N(1)-(5-phospho-D-ribosyl)glycinamide from 5-phospho-alpha-D-ribose 1-diphosphate
Step 1 of 2: amidophosphoribosyltransferase (EC 2.4.2.14). Genes: purF (EH105704_01_07560, H5UXW3)
  5-phospho-beta-D-ribosylamine + L-glutamate + diphosphate = 5-phospho-alpha-D-ribose 1-diphosphate + L-glutamine + H2O [RHEA:14905]
Step 2 of 2: phosphoribosylamine--glycine ligase (EC 6.3.4.13). Genes: purD (EH105704_25_00020, H5V7K2)
  5-phospho-beta-D-ribosylamine + glycine + ATP = N(1)-(5-phospho-beta-D-ribosyl)glycinamide + ADP + phosphate + H(+) [RHEA:17453]

Sub-pathway: N(2)-formyl-N(1)-(5-phospho-D-ribosyl)glycinamide from N(1)-(5-phospho-D-ribosyl)glycinamide (10-formyl THF route)
Step 1 of 1: phosphoribosylglycinamide formyltransferase 1 (EC 2.1.2.2). Genes: purN (EH105704_01_08840, H5UY91)
  N(1)-(5-phospho-beta-D-ribosyl)glycinamide + (6R)-10-formyltetrahydrofolate = N(2)-formyl-N(1)-(5-phospho-beta-D-ribosyl)glycinamide + (6S)-5,6,7,8-tetrahydrofolate + H(+) [RHEA:15053]

Sub-pathway: N(2)-formyl-N(1)-(5-phospho-D-ribosyl)glycinamide from N(1)-(5-phospho-D-ribosyl)glycinamide (formate route)
Step 1 of 1: phosphoribosylglycinamide formyltransferase 2 (EC 6.3.1.21). Genes: purT (EH105704_01_03420, H5UWQ2)
  N(1)-(5-phospho-beta-D-ribosyl)glycinamide + formate + ATP = N(2)-formyl-N(1)-(5-phospho-beta-D-ribosyl)glycinamide + ADP + phosphate + H(+) [RHEA:24829]

Sub-pathway: 5-amino-1-(5-phospho-D-ribosyl)imidazole from N(2)-formyl-N(1)-(5-phospho-D-ribosyl)glycinamide
Step 1 of 2: phosphoribosylformylglycinamidine synthase (EC 6.3.5.3). Genes: purL (EH105704_18_00300, H5V6P4)
  N(2)-formyl-N(1)-(5-phospho-beta-D-ribosyl)glycinamide + L-glutamine + ATP + H2O = 2-formamido-N(1)-(5-O-phospho-beta-D-ribosyl)acetamidine + L-glutamate + ADP + phosphate + H(+) [RHEA:17129]
Step 2 of 2: phosphoribosylformylglycinamidine cyclo-ligase (EC 6.3.3.1). Genes: purM (EH105704_01_08830, H5UY90)
  2-formamido-N(1)-(5-O-phospho-beta-D-ribosyl)acetamidine + ATP = 5-amino-1-(5-phospho-beta-D-ribosyl)imidazole + ADP + phosphate + H(+) [RHEA:23032]

Sub-pathway: 5-amino-1-(5-phospho-D-ribosyl)imidazole-4-carboxylate from 5-amino-1-(5-phospho-D-ribosyl)imidazole (N5-CAIR route)
Step 1 of 2: 5-(carboxyamino)imidazole ribonucleotide synthase (EC 6.3.4.18). Genes: purK (EH105704_29_00120, H5V7Y9)
  5-amino-1-(5-phospho-beta-D-ribosyl)imidazole + hydrogencarbonate + ATP = 5-carboxyamino-1-(5-phospho-D-ribosyl)imidazole + ADP + phosphate + 2 H(+) [RHEA:19317]
Step 2 of 2: 5-(carboxyamino)imidazole ribonucleotide mutase (EC 5.4.99.18). Genes: purE (EH105704_29_00110, H5V7Y8)
  5-carboxyamino-1-(5-phospho-D-ribosyl)imidazole + H(+) = 5-amino-1-(5-phospho-D-ribosyl)imidazole-4-carboxylate [RHEA:13193]

Sub-pathway: 5-amino-1-(5-phospho-D-ribosyl)imidazole-4-carboxamide from 5-amino-1-(5-phospho-D-ribosyl)imidazole-4-carboxylate
Step 1 of 2: phosphoribosylaminoimidazolesuccinocarboxamide synthase (EC 6.3.2.6). Genes: purC (EH105704_01_08720, H5UY79)
  5-amino-1-(5-phospho-D-ribosyl)imidazole-4-carboxylate + L-aspartate + ATP = (2S)-2-[5-amino-1-(5-phospho-beta-D-ribosyl)imidazole-4-carboxamido]succinate + ADP + phosphate + 2 H(+) [RHEA:22628]
Step 2 of 2: adenylosuccinate lyase (EC 4.3.2.2). Genes: purB (EH105704_01_01810, H5UW95)
  (2S)-2-[5-amino-1-(5-phospho-beta-D-ribosyl)imidazole-4-carboxamido]succinate = 5-amino-1-(5-phospho-beta-D-ribosyl)imidazole-4-carboxamide + fumarate [RHEA:23920]
  N(6)-(1,2-dicarboxyethyl)-AMP = fumarate + AMP [RHEA:16853]

Sub-pathway: formate from 10-formyl-5,6,7,8-tetrahydrofolate
Step 1 of 1: formyltetrahydrofolate deformylase (EC 3.5.1.10). Genes: purU (EH105704_11_00800, H5V525)
  (6R)-10-formyltetrahydrofolate + H2O = (6S)-5,6,7,8-tetrahydrofolate + formate + H(+) [RHEA:19833]

Pathway: IMP biosynthesis via de novo pathway (purine metabolism) in Atlantibacter hermannii NBRC 105704.
